Cysteine degradation

Organism: Zea mays
Source: Plant Reactome R-ZMA-1119612; GO: L-cysteine catabolic process (GO:0019448)

Inferred computationally, by protein orthology, from the curated rice pathway; names of forms and residue numbers follow that pathway's proteins.

Parent pathway: Amino acid catabolism

Steps (the source gives no order):

Step 1. Conversion of L-Cys to L-Ala
Equation: a protein L-cysteine + L-Cys => L-Ala + a protein-S-sulfanylcysteine
Takes place in: mitochondrial matrix
Enzyme or catalyst: LOC100282194, cysteine desulfurase activity (EC 2.8.1.7)
Where:
  L-Cys = L-cysteine zwitterion
  L-Ala = L-alanine zwitterion

Step 2. Conversion of L-Cys to sulfide
Equation: H2O + L-Cys => NH3 + S(2-) + PYR
Takes place in: peroxisomal matrix
Enzyme or catalyst: LOC100193096, L-cysteine desulfhydrase activity (EC 4.4.1.1)
Where:
  S(2-) = sulfide(2-)
  PYR = pyruvate

Step 3. Conversion of L-Cys to sulfide
Equation: H2O + L-Cys => NH3 + PYR + S(2-)
Takes place in: cytosol
Enzyme or catalyst: LOC100284775, L-cysteine desulfhydrase activity (EC 4.4.1.1)

Step 4. Formation of sulfite
Equation: S-sulfanylglutathione + H2O + O2 => sulfite(2-) + GSH
Takes place in: mitochondrial matrix
Enzyme or catalyst: LOC100283164, sulfur dioxygenase activity (EC 1.13.11.18)
Where:
  GSH = glutathione

Step 5. Conversion of 3-mercaptopyruvate to pyruvate
Equation: 3MPYR + HCN => HSCN + PYR
Takes place in: mitochondrial matrix
Enzyme or catalyst: LOC100275494 [cytosol], 3-mercaptopyruvate sulfurtransferase activity (EC 2.8.1.2)
Where:
  3MPYR = 3-mercaptopyruvate
  HCN = hydrogen cyanide
  HSCN = thiocyanate

Members (5): LOC100193096, LOC100275494, LOC100282194, LOC100283164, LOC100284775